MapMan bin: Redox homeostasis > thiol-based redox regulation > thioredoxin reductase activities
Species: Phyllostachys edulis
Database: MapMan bin assignment (PLAZA 5.0)
Identifier: 10.4.1
Parent bin: Redox homeostasis > thiol-based redox regulation
Child terms with annotated genes: Redox homeostasis > thiol-based redox regulation > thioredoxin reductase activities > NADPH-dependent thioredoxin reductase (6); Redox homeostasis > thiol-based redox regulation > thioredoxin reductase activities > ferredoxin-dependent thioredoxin reductase (FTR) complex (4)

Redox homeostasis > thiol-based redox regulation > thioredoxin reductase activities > NADPH-dependent thioredoxin reductase (6):
PH02Gene49188, PH02Gene27487, PH02Gene25089, PH02Gene22820, PH02Gene38229, PH02Gene32000

Redox homeostasis > thiol-based redox regulation > thioredoxin reductase activities > ferredoxin-dependent thioredoxin reductase (FTR) complex (4):
PH02Gene02094, PH02Gene09770, PH02Gene16921, PH02Gene40749
